Protein export - Micromonospora craniellae
KEGG pathway mcra03060
Organism: Micromonospora craniellae (Prokaryotes > Bacteria > Actinomycetota > Micromonospora)
Projected from a reference pathway through KEGG orthologs, so not all of it need apply to this organism.
Class: Genetic Information Processing > Folding, sorting and degradation

The protein export is the active transport of proteins from the cytoplasm to the exterior of the cell, or to the periplasmic compartment in Gram-negative bacteria. The sec dependent pathway is the general protein export system that transports newly synthesized proteins into or across the cell membrane. The translocation channel is formed from a conserved trimeric membrane protein complex, called the Sec61/SecY complex. The twin-arginine translocation (Tat) pathway is another protein transport system that transports folded proteins in bacteria, archaea, and chloroplasts. Many Tat systems comprise three functionally different membrane proteins, TatA, TatB, and TatC, but TatA and TatE seem to have overlapping functions, with TatA having by far the more important role.

## Genes
- secY (ID554_19125): preprotein translocase subunit SecY [K03076]
- secE (ID554_18950): preprotein translocase subunit SecE [K03073]
- secG (ID554_24640): preprotein translocase subunit SecG [K03075]
- secD (ID554_02320): protein translocase subunit SecD [K03072]
- secF (ID554_02315): protein translocase subunit SecF [K03074]
- yajC (ID554_02325): preprotein translocase subunit YajC [K03210]
- yidC (ID554_13775): membrane protein insertase YidC [K03217]
- secA2 (ID554_01045): accessory Sec system translocase SecA2 [K03070; EC 7.4.2.8]
- secA (ID554_07850): preprotein translocase subunit SecA [K03070; EC 7.4.2.8]
- ffh (ID554_05070): signal recognition particle protein [K03106; EC 3.6.5.4]
- ftsY (ID554_05095): signal recognition particle-docking protein FtsY [K03110]
- tatA (ID554_27540): Sec-independent protein translocase subunit TatA [K03116]
- ID554_09375: preprotein translocase subunit TatB [K03117]
- tatC (ID554_27545): twin-arginine translocase subunit TatC [K03118]
- lepB (ID554_05020): signal peptidase I [K03100; EC 3.4.21.89]
- lepB (ID554_05025): signal peptidase I [K03100; EC 3.4.21.89]
- ID554_24085: signal peptidase II [K03101; EC 3.4.23.36]
- ID554_30645: signal peptidase I [K13280; EC 3.4.21.89]
